Teichoic acid biosynthesis - Streptococcus thermophilus MN-ZLW-002
KEGG pathway stw00552
Organism: Streptococcus thermophilus MN-ZLW-002 (Prokaryotes > Bacteria > Bacilli > Streptococcus)
Derived from the reference map by orthology, which does not show that the pathway is active here.
Class: Metabolism > Glycan biosynthesis and metabolism

Teichoic acids (TAs) are a class of cell surface glycopolymers found in the cell wall of Gram-positive bacteria. They are anionic polymers consisting of glycerol phosphate (GroP) or ribitol phosphate (RboP) repeat units linked by phosphodiester bonds. There are two types of teichoic acids: wall teichoic acid (WTA), which is attached to peptidoglycan by a disaccharide linkage unit, and lipoteichoic acid (LTA), which is attached to the plasma membrane by the Glc-DAG anchor. The repat units of both WTA and LTA may further be modified by glycosyl residues and/or D-alanine esters, generating structural variations.

Reactions:
  di-trans,poly-cis-Undecaprenyl diphosphate => di-trans,poly-cis-Undecaprenyl phosphate. di-trans,poly-cis-Undecaprenyl diphosphate + H2O <=> di-trans,poly-cis-Undecaprenyl phosphate + Orthophosphate (R05627, EC 3.6.1.27). Catalysed by undecaprenyl-diphosphatase: Y1U_C0150.
  D-Alanine + (DAG)1 (Glc)2 (GlcNAc)1 (Gro)2 (*)1 (P)2 => (Ala)1 (DAG)1 (Glc)2 (GlcNAc)1 (Gro)2 (*)1 (P)2. ATP + D-Alanine + G13185 <=> AMP + Diphosphate + G13186 (R12812, EC 6.1.1.13). Catalysed by D-alanine--poly(phosphoribitol) ligase subunit 1: Y1U_C0727; membrane protein involved in D-alanine export: Y1U_C0728; D-alanine transfer protein: Y1U_C0730; D-alanine--poly(phosphoribitol) ligase subunit 2: Y1U_C0729.
  D-Alanine + (DAG)1 (Gal)2 (Glc)1 (Gro)2 (*)1 (P)2 => (Ala)1 (DAG)1 (Gal)2 (Glc)1 (Gro)2 (*)1 (P)2. ATP + D-Alanine + G13192 <=> AMP + Diphosphate + G13193 (R12904, EC 6.1.1.13). Catalysed by D-alanine--poly(phosphoribitol) ligase subunit 1: Y1U_C0727; membrane protein involved in D-alanine export: Y1U_C0728; D-alanine transfer protein: Y1U_C0730; D-alanine--poly(phosphoribitol) ligase subunit 2: Y1U_C0729.
  UDP-N-acetyl-D-glucosamine + di-trans,poly-cis-Undecaprenyl phosphate => N-Acetyl-alpha-D-glucosaminyl-diphospho-ditrans,octacis-undecaprenol. UDP-N-acetyl-D-glucosamine + di-trans,poly-cis-Undecaprenyl phosphate <=> N-Acetyl-alpha-D-glucosaminyl-diphospho-ditrans,octacis-undecaprenol + UMP (R12859, EC 2.7.8.33). Catalysed by UDP-GlcNAc:undecaprenyl-phosphate/decaprenyl-phosphate GlcNAc-1-phosphate transferase: Y1U_C0152.
  D-Alanine + alpha-Glycosylated WTA => (Ala)1 (Glc)1 (GlcNAc)1 (Gro)2 (ManNAc)1 (*)1 (P)2 (PP-Und)1. ATP + D-Alanine + alpha-Glycosylated WTA <=> AMP + Diphosphate + G13180 (R12863, EC 6.1.1.13). Catalysed by D-alanine--poly(phosphoribitol) ligase subunit 1: Y1U_C0727; membrane protein involved in D-alanine export: Y1U_C0728; D-alanine transfer protein: Y1U_C0730; D-alanine--poly(phosphoribitol) ligase subunit 2: Y1U_C0729.
  D-Alanine + beta-Glycosylated WTA => (Ala)1 (Glc)1 (GlcNAc)1 (Gro)1 (ManNAc)1 (Rib-ol)2 (*)1 (P)3 (PP-Und)1. ATP + D-Alanine + beta-Glycosylated WTA <=> AMP + Diphosphate + G13171 (R12867, EC 6.1.1.13). Catalysed by D-alanine--poly(phosphoribitol) ligase subunit 1: Y1U_C0727; membrane protein involved in D-alanine export: Y1U_C0728; D-alanine transfer protein: Y1U_C0730; D-alanine--poly(phosphoribitol) ligase subunit 2: Y1U_C0729.
  D-Alanine + alpha-O-GlcNAcylated WTA => (Ala)1 (GlcNAc)2 (Gro)2 (ManNAc)1 (Rib-ol)1 (*)1 (P)3 (PP-Und)1. ATP + D-Alanine + alpha-O-GlcNAcylated WTA <=> AMP + Diphosphate + G13175 (R12871, EC 6.1.1.13). Catalysed by D-alanine--poly(phosphoribitol) ligase subunit 1: Y1U_C0727; membrane protein involved in D-alanine export: Y1U_C0728; D-alanine transfer protein: Y1U_C0730; D-alanine--poly(phosphoribitol) ligase subunit 2: Y1U_C0729.
  D-Alanine + beta-O-GlcNAcylated WTA => (Ala)1 (GlcNAc)2 (Gro)2 (ManNAc)1 (Rib-ol)1 (*)1 (P)3 (PP-Und)1. ATP + D-Alanine + beta-O-GlcNAcylated WTA <=> AMP + Diphosphate + G13177 (R12873, EC 6.1.1.13). Catalysed by D-alanine--poly(phosphoribitol) ligase subunit 1: Y1U_C0727; membrane protein involved in D-alanine export: Y1U_C0728; D-alanine transfer protein: Y1U_C0730; D-alanine--poly(phosphoribitol) ligase subunit 2: Y1U_C0729.
  D-Alanine + (GlcNAc)2 (Gro)2 (ManNAc)1 (Rib-ol)1 (*)1 (P)3 (PP-Und)1 => (Ala)1 (GlcNAc)2 (Gro)2 (ManNAc)1 (Rib-ol)1 (*)1 (P)3 (PP-Und)1. ATP + D-Alanine + G13178 <=> AMP + Diphosphate + G13179 (R12875, EC 6.1.1.13). Catalysed by D-alanine--poly(phosphoribitol) ligase subunit 1: Y1U_C0727; membrane protein involved in D-alanine export: Y1U_C0728; D-alanine transfer protein: Y1U_C0730; D-alanine--poly(phosphoribitol) ligase subunit 2: Y1U_C0729.
  Phosphatidylglycerol + Glc2-DAG => GroP-Glc2DAG. Phosphatidylglycerol + Glc2-DAG <=> 1,2-Diacyl-sn-glycerol + GroP-Glc2DAG (R12900, EC 2.7.8.20). Catalysed by lipoteichoic acid synthase: Y1U_C0611.
  Phosphatidylglycerol + GroP-Glc2DAG => Polyglycerolphosphate lipoteichoic acid. n Phosphatidylglycerol + GroP-Glc2DAG <=> n 1,2-Diacyl-sn-glycerol + Polyglycerolphosphate lipoteichoic acid (R12901). Catalysed by lipoteichoic acid synthase: Y1U_C0611.
  UDP-D-glucose + 1,2-Diacyl-sn-glycerol => alpha-Glc-DAG. UDP-D-glucose + 1,2-Diacyl-sn-glycerol <=> UDP + alpha-Glc-DAG (R12902, EC 2.4.1.337). Catalysed by 1,2-diacylglycerol 3-alpha-glucosyltransferase: Y1U_C0546.
  Phosphatidylglycerol + GroP-Gal-Glc-DAG => Polyglycerolphosphate lipoteichoic acid. n Phosphatidylglycerol + GroP-Gal-Glc-DAG <=> n 1,2-Diacyl-sn-glycerol + Polyglycerolphosphate lipoteichoic acid (R12813). Catalysed by lipoteichoic acid synthase: Y1U_C0611.

Other genes on the map:
  Y1U_C0323: transcriptional regulator [K01005; EC 2.7.8.-]
  Y1U_C0623: transcriptional regulator [K01005; EC 2.7.8.-]
  Y1U_C0813: Eps7A [K01005; EC 2.7.8.-]
  Y1U_C0836: cpsW [K01005; EC 2.7.8.-]

Compounds on the reference map, across all species:
UDP-N-acetyl-alpha-D-glucosamine; Choline; D-Alanine; CDP-choline; Phosphatidylglycerol; CDP-glycerol; Choline phosphate; 1,2-Diacyl-sn-glycerol; CDP-ribitol; di-trans,poly-cis-Undecaprenyl diphosphate; UDP-2-acetamido-4-dehydro-2,6-dideoxyglucose; di-trans,poly-cis-Undecaprenyl phosphate; N-Acetyl-beta-D-mannosaminyl-(1->4)-N-acetyl-alpha-D-glucosaminyl-diphospho-ditrans,octacis-undecaprenol; UDP-D-glucose; UDP-D-galactose; UDP-N-acetyl-D-glucosamine; UDP-N-acetyl-D-galactosamine; UDP-N-acetyl-D-mannosamine; beta-GlcNAc-P-undecaprenol; N-Acetyl-alpha-D-glucosaminyl-diphospho-ditrans,octacis-undecaprenol; 4-O-[(2R)-1-Glycerophospho]-N-acetyl-beta-D-mannosaminyl-(1->4)-N-acetyl-alpha-D-glucosaminyl-diphospho-ditrans,octacis-undecaprenol; PolyGroP-WTA; alpha-Glycosylated WTA; Und-PP-GlcNAc-ManNAc-GroP-RboP; PolyRboP-WTA; beta-Glycosylated WTA; (Ala)1 (Glc)1 (GlcNAc)1 (Gro)1 (ManNAc)1 (Rib-ol)2 (*)1 (P)3 (PP-Und)1; (GlcNAc)1 (Gro)2 (ManNAc)1 (P)2 (PP-Und)1; (GlcNAc)1 (Gro)2 (ManNAc)1 (Rib-ol)1 (*)1 (P)3 (PP-Und)1; alpha-O-GlcNAcylated WTA; (Ala)1 (GlcNAc)2 (Gro)2 (ManNAc)1 (Rib-ol)1 (*)1 (P)3 (PP-Und)1; beta-O-GlcNAcylated WTA; (Ala)1 (GlcNAc)2 (Gro)2 (ManNAc)1 (Rib-ol)1 (*)1 (P)3 (PP-Und)1; (GlcNAc)2 (Gro)2 (ManNAc)1 (Rib-ol)1 (*)1 (P)3 (PP-Und)1; (Ala)1 (GlcNAc)2 (Gro)2 (ManNAc)1 (Rib-ol)1 (*)1 (P)3 (PP-Und)1; (Ala)1 (Glc)1 (GlcNAc)1 (Gro)2 (ManNAc)1 (*)1 (P)2 (PP-Und)1; beta-Glc-DAG; Glc2-DAG; GroP-Glc2DAG; Polyglycerolphosphate lipoteichoic acid; (DAG)1 (Glc)2 (GlcNAc)1 (Gro)2 (*)1 (P)2; (Ala)1 (DAG)1 (Glc)2 (GlcNAc)1 (Gro)2 (*)1 (P)2; alpha-Glc-DAG; GalGlc-DAG; GroP-Gal-Glc-DAG; Polyglycerolphosphate lipoteichoic acid; Und-P-Gal; (DAG)1 (Gal)2 (Glc)1 (Gro)2 (*)1 (P)2; (Ala)1 (DAG)1 (Gal)2 (Glc)1 (Gro)2 (*)1 (P)2; UDP-AATGal; (FucNAc4N)1 (PP-Und)1; (FucNAc4N)1 (Glc)1 (PP-Und)1; (FucNAc4N)1 (Glc)1 (Rib-ol)1 (P)1 (PP-Und)1; (FucNAc4N)1 (GalNAc)1 (Glc)1 (Rib-ol)1 (P)1 (PP-Und)1; (FucNAc4N)1 (GalNAc)2 (Glc)1 (Rib-ol)1 (P)1 (PP-Und)1; (Cho)1 (FucNAc4N)1 (GalNAc)2 (Glc)1 (Rib-ol)1 (P)2 (PP-Und)1; (Cho)2 (FucNAc4N)1 (GalNAc)2 (Glc)1 (Rib-ol)1 (P)3 (PP-Und)1; (Cho)4 (FucNAc4N)2 (GalNAc)4 (Glc)2 (Rib-ol)2 (*)1 (P)6 (PP-Und)1; (Cho)4 (DAG)1 (FucNAc4N)2 (GalNAc)4 (Glc)3 (Rib-ol)2 (*)1 (P)6

Related pathways:
  Glycerolipid metabolism; Terpenoid backbone biosynthesis
